Protein lipoylation via exogenous pathway in Mycoplasma putrefaciens KS1

Class: Protein modification. Proteins placed by automatic annotation (unreviewed entries).

Sub-pathway: protein N(6)-(lipoyl)lysine from lipoate
Step 1 of 2: lipoate--protein ligase (EC 6.3.1.20). Genes: lplA (MPUT_0112, A0A7U3ZS52), MPUT_0560 (A0A7U3ZSW4)
  L-lysyl-[lipoyl-carrier protein] + (R)-lipoate + ATP = N(6)-[(R)-lipoyl]-L-lysyl-[lipoyl-carrier protein] + AMP + diphosphate + H(+) [RHEA:49288]
